UMP biosynthesis via salvage pathway in Phaeovulum vinaykumarii

Class: Pyrimidine metabolism. Proteins placed by automatic annotation (unreviewed entries).

Sub-pathway: UMP from uracil
Step 1 of 1: uracil phosphoribosyltransferase (EC 2.4.2.9). Genes: upp (SAMN05421795_102623, A0A1N7L6S1)
  UMP + diphosphate = 5-phospho-alpha-D-ribose 1-diphosphate + uracil [RHEA:13017]
